MapMan bin: Multi-process regulation > retrograde signalling > inositol-polyphosphate 1-phosphatase (SAL)
Species: Lotus japonicus
Database: MapMan bin assignment (MapMan store resource 543)
Identifier: 27.15.2
Parent bin: Multi-process regulation > retrograde signalling

Genes assigned to this bin (1):
- lotjagi4g1v0021400
